Translation factors in Tardiphaga robiniae 581

Genome GCF_014189415.1 (Alphaproteobacteria); 10 of 21 orthologous groups present.

- TufA, Translation elongation factor EF-Tu, a GTPase (COG0050): HB776_RS11840 (WP_184517871.1, 396 aa)
- Pth, Peptidyl-tRNA hydrolase (COG0193; EC 3.1.1.29): HB776_RS29980 (WP_184513813.1, 207 aa)
- PrfA, Protein chain release factor RF1 (COG0216): HB776_RS21280 (WP_068729404.1, 361 aa)
- Efp, Translation elongation factor P (EF-P)/translation initiation factor 5A (eIF-5A) (COG0231): HB776_RS08555 (WP_068736546.1, 188 aa)
- Tsf, Translation elongation factor EF-Ts (COG0264): HB776_RS06530 (WP_184516176.1, 307 aa)
- InfA, Translation initiation factor IF-1 (COG0361): HB776_RS30840 (WP_068733922.1, 92 aa)
- FusA, Translation elongation factor EF-G, a GTPase (COG0480): HB776_RS11845 (WP_089268268.1, 690 aa), HB776_RS30200 (WP_184513862.1, 687 aa)
- InfB, Translation initiation factor IF-2, a GTPase (COG0532): HB776_RS24825 (WP_184512622.1, 927 aa)
- PrfB, Protein chain release factor PrfB (COG1186): HB776_RS08880 (WP_139285829.1, 376 aa), HB776_RS29750 (WP_093759989.1, 138 aa)
- PrfC, Peptide chain release factor RF-3 (COG4108): HB776_RS10530 (WP_184517510.1, 539 aa)
Not found in this genome: SUI1 (COG0023), InfC (COG0290), SUI2 (COG1093), GCD2 (COG1184), eRF1 (COG1503), GCD7 (COG1601), TIF6 (COG1976), EFB1 (COG2092), SelB (COG3276), TEF1 (COG5256), GCD11 (COG5257)
